Pathway: Histidine metabolism - Capra hircus (goat)
KEGG pathway chx00340
Organism: Capra hircus (goat) (Eukaryotes > Animals > Mammals > Artiodactyla)
Genes are placed on KEGG's reference pathway by orthology. The organism may not use every step.
Class: Metabolism > Amino acid metabolism

Histidine degradation, histidine => N-formiminoglutamate => glutamate (module M00045, complete in this genome):
(1) L-Histidine => Urocanate. L-Histidine <=> Urocanate + Ammonia (R01168, EC 4.3.1.3). Catalysed by histidine ammonia-lyase: HAL (102185636).
(2) Urocanate => 4-Imidazolone-5-propanoate. 4-Imidazolone-5-propanoate <=> Urocanate + H2O (R02914, EC 4.2.1.49). Catalysed by urocanate hydratase: UROC1 (102178022).
(3) 4-Imidazolone-5-propanoate => N-Formimino-L-glutamate. 4-Imidazolone-5-propanoate + H2O <=> N-Formimino-L-glutamate (R02288, EC 3.5.2.7). Catalysed by imidazolonepropionase: AMDHD1 (102185344).
(4) N-Formimino-L-glutamate => N-Formyl-L-glutamate. Reaction R02286. No gene is listed for this step.
(5) N-Formyl-L-glutamate => L-Glutamate. Reaction R00525. No gene is listed for this step.
* Alternative to steps 4-5: N-Formimino-L-glutamate <=> L-Glutamate. 5-Formiminotetrahydrofolate + L-Glutamate <=> Tetrahydrofolate + N-Formimino-L-glutamate (R02287, EC 2.1.2.5). Catalysed by glutamate formiminotransferase / formiminotetrahydrofolate cyclodeaminase: FTCD (102175530).

Further reactions:
* N(pi)-Methyl-L-histidine => beta-Alanyl-N(pi)-methyl-L-histidine. ATP + N(pi)-Methyl-L-histidine + beta-Alanine <=> ADP + Orthophosphate + beta-Alanyl-N(pi)-methyl-L-histidine (R03286, EC 6.3.2.11). Catalysed by carnosine synthase: CARNS1 (102182385).
* beta-Alanyl-N(pi)-methyl-L-histidine => N(pi)-Methyl-L-histidine. beta-Alanyl-N(pi)-methyl-L-histidine + H2O <=> beta-Alanine + N(pi)-Methyl-L-histidine (R03288, EC 3.4.13.20). Catalysed by beta-Ala-His dipeptidase: CNDP1 (102180002).
* Imidazole-4-acetaldehyde => Imidazole-4-acetate. Imidazole-4-acetaldehyde + NAD+ + H2O <=> Imidazole-4-acetate + NADH + H+ (R04065, EC 1.2.1.3). Catalysed by aldehyde dehydrogenase (NAD+): ALDH16A1 (102169617), ALDH2 (102170543), ALDH1B1 (102184718), ALDH3A2 (102189519); aldehyde dehydrogenase family 9 member A1: ALDH9A1 (102174989); aldehyde dehydrogenase family 7 member A1: ALDH7A1 (102187125).
* N-Formyl-L-aspartate => L-Aspartate. N-Formyl-L-aspartate + H2O <=> Formate + L-Aspartate (R00526, EC 3.5.1.15). Catalysed by aspartoacylase: ASPA (102186241).
* L-Histidine => Carnosine. ATP + L-Histidine + beta-Alanine <=> ADP + Orthophosphate + Carnosine (R01164, EC 6.3.2.11). Catalysed by carnosine synthase: CARNS1.
* Carnosine => L-Histidine. Carnosine + H2O <=> beta-Alanine + L-Histidine (R01166, EC 3.4.13.18, 3.4.13.20). Catalysed by beta-Ala-His dipeptidase: CNDP1; cytosolic nonspecific dipeptidase: CNDP2 (102189261).
* L-Histidine => Histamine. L-Histidine <=> Histamine + CO2 (R01167, EC 4.1.1.22). Catalysed by histidine decarboxylase: HDC (102176332).
* Histamine => Imidazole-4-acetaldehyde. Histamine + Oxygen + H2O <=> Imidazole-4-acetaldehyde + Ammonia + Hydrogen peroxide (R02150, EC 1.4.3.22). Catalysed by diamine oxidase: AOC1 (102177774).
* Histamine => N-Methylhistamine. S-Adenosyl-L-methionine + Histamine <=> S-Adenosyl-L-homocysteine + N-Methylhistamine (R02155, EC 2.1.1.8). Catalysed by histamine N-methyltransferase: HNMT (102169059).
* N-Methylhistamine => Methylimidazole acetaldehyde. N-Methylhistamine + H2O + Oxygen <=> Methylimidazole acetaldehyde + Ammonia + Hydrogen peroxide (R04674, EC 1.4.3.22, 1.4.3.4). Catalysed by monoamine oxidase: MAOA (102169371), 102180115, 108633215; diamine oxidase: AOC1.
* Methylimidazole acetaldehyde => Methylimidazoleacetic acid. Methylimidazole acetaldehyde + NAD+ + H2O <=> Methylimidazoleacetic acid + NADH + H+ (R04996, EC 1.2.1.5). Catalysed by aldehyde dehydrogenase (NAD(P)+): ALDH3A1 (102179701), 102185156, ALDH3B1 (102185988).
* Carnosine => beta-Alanyl-N(pi)-methyl-L-histidine. S-Adenosyl-L-methionine + Carnosine <=> S-Adenosyl-L-homocysteine + beta-Alanyl-N(pi)-methyl-L-histidine (R02144, EC 2.1.1.22). Catalysed by carnosine N-methyltransferase: CARNMT1 (102185653).

Modules complete in this genome:
* Histidine degradation, histidine => N-formiminoglutamate => glutamate (M00045)
